Organism: Azoarcus indigens. Proteins placed by automatic annotation (unreviewed entries).

Sub-pathway: CMP-3-deoxy-D-manno-octulosonate from 3-deoxy-D-manno-octulosonate and CTP
Step 1 of 1: 3-deoxy-manno-octulosonate cytidylyltransferase (EC 2.7.7.38). Genes: kdsB (C7389_102139, A0A4R6EEM7)
  3-deoxy-alpha-D-manno-oct-2-ulosonate + CTP = CMP-3-deoxy-beta-D-manno-octulosonate + diphosphate [RHEA:23448]

Pathway: CMP-3-deoxy-D-manno-octulosonate biosynthesis (nucleotide-sugar biosynthesis) in Azoarcus indigens.
